Reactions with no subsystem in Treponema denticola AL 2
Subsystem of AGORA2 Treponema denticola AL 2, a genome-scale metabolic model of Treponema denticola AL 2, version 2.01. It holds 2 reactions.

1. ATP synthase (four protons for one ATP), periplasmatic (ATPS4pp)
   ADP [cytosol] + 4 H+ [periplasm] + phosphate [cytosol] → ATP [cytosol] + H2O [cytosol] + 3 H+ [cytosol]

2. bio1
   0.0030965 10-Formyltetrahydrofolate + 0.0030965 2-Demethylmenaquinone 8 + 0.0030965 5-Methyltetrahydrofolate + 0.0030965 acyl carrier protein + 0.025011 Peptidoglycan polymer (n subunits) + 0.0030965 Adenosylcobalamin + 0.42793 L-alanine + 0.0030965 S-Adenosyl-L-methionine + 0.2467 L-arginine + 0.20083 L-asparagine + 0.20083 L-aspartate + 40.1102 ATP + 0.0030965 calcium(2+) + 0.0030965 Chloride + 0.010648 cardiolipin (tetraoctadecanoyl, n-C18:0) + 0.010648 cardiolipin (14-methyl-hexadecanoyl, anteiso-C17) + 0.010648 cardiolipin (15-methyl-hexadecanoyl, iso-C17) + 0.0030965 CoA + 0.0030965 Co2+ + 0.025011 core oligosaccharide lipid A + 0.084104 CTP + 0.0030965 Cu2+ + 0.076147 L-cysteine + 0.019804 dATP + 0.012241 dCTP + 0.012241 dGTP + DNA replication + 0.02504 dTDP-L-rhamnose + 0.019804 dTTP + 0.0030965 FAD + 0.0030965 Fe2+ + 0.0030965 Fe3+ + 0.21909 L-glutamine + 0.21909 L-glutamate + 0.50987 Glycine + 0.0030965 Reduced glutathione + 0.13541 GTP + 35.5403 H2O + 0.079264 L-histidine + 0.2418 L-isoleucine + 0.0030965 potassium + 0.02504 KDO(2)-lipid IV(A) with laurate + 0.37539 L-leucine + 0.28544 L-lysine + 0.1278 L-methionine + 0.0030965 magnesium + 0.0030965 Mn2+ + 0.0030965 Menaquinone 8 + 0.0030965 NAD+ + 0.0030965 NADP+ + 0.010648 phosphatidylethanolamine (dioctadecanoyl, n-C18:0) + 0.010648 Phosphatidylethanolamine (14-methyl-hexadecanoyl, anteiso-C17) + 0.010648 Phosphatidylethanolamine (15-methyl-hexadecanoyl, iso-C17) + 0.010648 Phosphatidylglycerol (dioctadecanoyl, n-C18:0) + 0.010648 Phosphatidylglycerol (14-methyl-hexadecanoyl, anteiso-C17) + 0.010648 Phosphatidylglycerol (15-methyl-hexadecanoyl, iso-C17) + 0.15452 L-phenylalanine + 0.0030965 Protoheme + 0.18435 L-proline + Protein biosynthesis + 0.0030965 Putrescine + 0.0030965 Pyridoxal 5-phosphate + 0.0030965 Ubiquinone-8 + 0.0030965 Riboflavin + RNA transcription + 0.17946 L-serine + 0.0030965 Siroheme + 0.0030965 sulfate + 0.0030965 Spermidine + 0.0030965 5,6,7,8-Tetrahydrofolate + 0.0030965 Thiamine diphosphate + 0.21107 L-threonine + 0.047202 L-tryptophan + 0.12068 L-tyrosine + 0.025011 Undecaprenyl diphosphate + 0.090832 UTP + 0.35223 L-valine + 0.0030965 Zinc → 0.025011 Peptidoglycan polymer (n-1 subunits) + 40 ADP + 0.0030965 apoprotein + Produced biomass + 0.0030965 Cobinamide + 0.0030965 5,6-Dimethylbenzimidazole + 40 H+ + 39.9969 phosphate + 0.48461 Diphosphate  (cytosol)